One subsystem of EMBL GEMs Tetrasphaera japonica T1 X7, a genome-scale metabolic model of Tetrasphaera japonica T1 X7: 6 reactions and 6 genes.
The model file names no subsystems; reactions are grouped by the subsystem or pathway that their identifiers have in BiGG, VMH, KEGG or MetaCyc, so a group may be only a fragment of its pathway.

1. 4 hydroxyphenylacetate 3 monooxygenase nadh, EC 1.14.14.9
   H+ + Nicotinamide adenine dinucleotide - reduced + O2 + 4-Hydroxyphenylacetate => H2O + Nicotinamide adenine dinucleotide + 3-4-Dihydroxyphenylacetate  (cytosol)
   Genes: WP_048550848.1

2. 3 4 dihydroxyphenylacetate 2 3 dioxygenase, EC 1.13.11.15
   O2 + 3-4-Dihydroxyphenylacetate => H+ + 2-Hydroxy-5-carboxymethylmuconate-Semialdehyde  (cytosol)
   Genes: WP_048551631.1

3. 4 carboxy 2 hydroxymuconate 6 semialdehyde dehydrogenase, EC 1.2.1.60
   H2O + Nicotinamide adenine dinucleotide + 2-Hydroxy-5-carboxymethylmuconate-Semialdehyde => 2 H+ + Nicotinamide adenine dinucleotide - reduced + 5-Carboxymethyl-2-hydroxymuconate  (cytosol)
   Genes: WP_048550854.1 or WP_048551633.1

4. 5 carboxy 2 oxohept 3 enedioate decarboxylation
   H+ + 5-Carboxy-2-oxohept-3-enedioate => CO2 + 2-Hydroxyhepta-2-4-dienedioate  (cytosol)
   Genes: WP_048552570.1

5. 2hh24dd hydratase
   H2O + 2-Hydroxyhepta-2-4-dienedioate => 4-Hydroxy-2-ketopimelate  (cytosol)

6. 4h2kpi Lyase, EC 4.1.2.52
   4-Hydroxy-2-ketopimelate => Pyruvate + Succinic semialdehyde  (cytosol)
   Genes: WP_048551265.1

Genes: WP_048551265.1, WP_048550854.1, WP_048551633.1, WP_048551631.1, WP_048550848.1, WP_048552570.1

Subsystem: 4 hydroxyphenylacetate catabolism